fatty acid beta-oxidation V (unsaturated, odd number, di-isomerase-dependent)

Organism: Micromonas pusilla CCMP1545
Source: MpusillaCyc enzyme list, placed on PMN pathways by enzyme name (computationally predicted pathway/genome database)

Identifier: PWY-6837
Pathway class: Fatty Acid Degradation
Linked pathways: a (2E)-2-enoyl-CoA -> fatty acid β-oxidation (peroxisome); a (5Z)-alkan-5-enoyl-CoA -> fatty acid β-oxidation (peroxisome)
Evidence in the reference record: computational

Summary (from the reference record of this pathway):
This is an alternative degradation route of fatty acids with cis-double bonds on odd-number carbons, for example, oleate, that was proposed after the identification of a delta3,5-delta2,4-dienoyl-CoA isomerase from yeast [PMID 10455114]. The physiological role of the yeast DCI1 however remains unclear since yeast mutants with a deletion in DCI1 showed no deficiency in utilization of oleate [PMID 10455114]. Later, this pathway was thought to be present in Arabidopsis based on the identification of the Arabidopsis DCI1 [PMID 16040662, 17434787]. No genetics data are available for the Arabidopsis DCI1 thus its physiological role in fatty acid degradation is still unclear. In this pathway, unsaturated fatty acids with cis-double bonds on odd-number carbons (i.e. a double bond on the 9th position in the case of oleate) are converted to cis-5-enoyl-CoA after two rounds of core beta oxidation cycle. Instead of continuing for another round of core beta-oxidation cycle which would yield cis-3-enoyl-CoA to enter fatty acid β-oxidation III (unsaturated, odd number), cis-5-enoyl-CoA once being oxidized to trans-2,cis-5-dienoyl-CoA exits the core beta oxidation. It is converted to trans-3,cis-5-dienoyl-CoA by delta3,delta2-enoyl-CoA isomerase. Trans-3,cis-5-dienoyl-CoA is then converted by the di-isomerase delta3,5-delta2,4-dienoyl-CoA isomerase to trans-2,trans-4-dienoyl-CoA. The latter is further converted to trans-3-enoyl-CoA by 2,4-dienoyl-CoA reductase. Finally, trans-3-enoyl-CoA is converted to trans-2-enoyl-CoA to reenter core beta oxidation for complete degradation.

Steps:
1. a (5Z)-alkan-5-enoyl-CoA + dioxygen => a (2E,5Z)-alka-2,5-dienoyl-CoA + hydrogen peroxide (EC 1.3.3.6; RXN-12518)
   enzyme: fatty-acyl coenzyme A oxidase, encoded by MICPUC2.GENEWISE1PLUS.C_20219
2. a (2E,5Z)-alka-2,5-dienoyl-CoA <=> a (3E,5Z)-alka-3,5-dienoyl-CoA (EC 5.3.3.8; RXN-12519)
   no enzyme is linked to this step in the database
3. a (3E,5Z)-alka-3,5-dienoyl-CoA => a (2E,4E)-2,4-dienoyl-CoA (EC 5.3.3.21; RXN-12520)
   enzyme: Delta3,5-Delta2,4-dienoyl-CoA isomerase, encoded by MICPUC2.EUGENE.0000040694
4. a (2E,4E)-2,4-dienoyl-CoA + NADPH => a (3E)-3-enoyl-CoA + NADP+ (EC 1.3.1.34; RXN-12521)
   no enzyme is linked to this step in the database
5. a (3E)-3-enoyl-CoA <=> a (2E)-2-enoyl-CoA (EC 5.3.3.8; RXN-7836)
   enzyme: enoyl-CoA isomerase, encoded by MICPUC2.PM.C_10036, E_GW1.4.164.1

Genes (4): MICPUC2.GENEWISE1PLUS.C_20219, MICPUC2.EUGENE.0000040694, MICPUC2.PM.C_10036, E_GW1.4.164.1
